Organism: Motacilla alba. Proteins placed by automatic annotation (unreviewed entries).

Sub-pathway: kynurenate from L-kynurenine
Step 1 of 2: kynurenine--oxoglutarate transaminase (EC 2.6.1.7); cysteine-S-conjugate beta-lyase (EC 4.4.1.13); kynurenine--glyoxylate transaminase (EC 2.6.1.63). Genes: Kyat3 (MOTALB_R05853, A0A7K5CAW8)
  L-kynurenine + 2-oxoglutarate = kynurenate + L-glutamate + H2O [RHEA:65560]
  an S-substituted L-cysteine + H2O = a thiol + pyruvate + NH4(+) [RHEA:18121]
  L-kynurenine + glyoxylate = kynurenate + glycine + H2O [RHEA:65896]
  3-hydroxy-L-kynurenine + glyoxylate = xanthurenate + glycine + H2O [RHEA:65900]

Pathway: L-kynurenine degradation (amino-acid degradation) in Motacilla alba.
